Organism: Sphagnum fallax
Source: SfallaxCyc enzyme list, placed on PMN pathways by enzyme name (computationally predicted pathway/genome database)

Steps:
1. D-glucopyranose 6-phosphate + NADP+ => 6-phospho D-glucono-1,5-lactone + NADPH + H+ (EC 1.1.1.49)
   enzyme: NADP+-dependent glucose-6-phosphate dehydrogenase, encoded by Sphfalx05G128200, Sphfalx07G044500, Sphfalx02G054700, Sphfalx09G013400, Sphfalx03G045800
2. 6-phospho D-glucono-1,5-lactone + H2O => H+ + D-gluconate 6-phosphate (EC 3.1.1.31)
   enzyme: 6-phosphogluconolactonase, encoded by Sphfalx03G021000, Sphfalx12G004600
3. D-gluconate 6-phosphate + NADP+ => D-ribulose 5-phosphate + CO2 + NADPH (EC 1.1.1.44)
   enzyme: 6-phosphogluconate dehydrogenase, decarboxylating, encoded by Sphfalx05G134000, Sphfalx16G075500, Sphfalx08G093500, Sphfalx17G061300

Genes (11): Sphfalx05G128200, Sphfalx07G044500, Sphfalx02G054700, Sphfalx09G013400, Sphfalx03G045800, Sphfalx03G021000, Sphfalx12G004600, Sphfalx05G134000, Sphfalx16G075500, Sphfalx08G093500, Sphfalx17G061300

Pathway name: pentose phosphate pathway (oxidative branch) I

Identifier: OXIDATIVEPENT-PWY
Pathway class: Pentose Phosphate Pathways
Part of: pentose phosphate pathway
Linked pathways: D-ribulose 5-phosphate -> pentose phosphate pathway (non-oxidative branch); D-gluconate 6-phosphate -> Entner-Doudoroff shunt
Evidence in the reference record: experimental

Summary (from the reference record of this pathway):
General Information: The pentose phosphate pathway is an alternative way of oxidizing glucose. This oxidation is coupled with NADPH synthesis. The pathway has two primary reaction sequences: the pentose phosphate pathway (oxidative branch) I and the pentose phosphate pathway (non-oxidative branch). In the former (the branch represented here), β-D-glucose 6-phosphate is oxidized to D-ribulose 5-phosphate; this step is the source of reducing equivalents for biosynthesis reactions in the shape of NADPH. The subsequent non-oxidative portion represents a series of transaldolase and transketolase reactions, in which D-ribulose 5-phosphate is converted into β-D-fructofuranose 6-phosphate and D-glyceraldehyde 3-phosphate. As a result this pathway is a source of reducing power and is also important for the conversion of hexoses to pentoses. This pathway is usually understood to be cytosolic. However, it was shown in spinach that the complete set of pentose phosphate pathway enzymes could be found in the chloroplasts of leaf cells, whereas only enzymes covering the first two steps of the pathway could be found in the cytosol [PMID 12228497].
